Organism: Pan troglodytes. Proteins placed by automatic annotation (unreviewed entries).

Sub-pathway: (R)-noradrenaline from dopamine
Step 1 of 1: dopamine beta-monooxygenase (EC 1.14.17.1). Genes: DBH (H2QY46)
  dopamine + 2 L-ascorbate + O2 = (R)-noradrenaline + 2 monodehydro-L-ascorbate radical + H2O [RHEA:19117]

Pathway: (R)-noradrenaline biosynthesis (catecholamine biosynthesis) in Pan troglodytes.
